Organism: Homo sapiens
Evidence: text mining, prediction, high-throughput screens or automatic expansion of pathway diagrams; not curated as such by hand

Text-mined or predicted regulation:
1. Transcription factors without a cited paper, each regulates transcription of [this gene product]: CEBPA [JASPAR, PAZAR, DoRothEA confidence C]; CTCF, FOXA1, FOXP1, STAT1 [PAZAR, DoRothEA confidence D]; EP300, JUND, STAT3 [ENCODE-proximal]; PRDM1 [ARACNe-GTEx, ENCODE-proximal, ReMap, DoRothEA confidence C]

Target: OLR1
Identifier: P78380
Protein name: Oxidized low-density lipoprotein receptor 1